Organism: Roseibium alexandrii DFL-11. Proteins placed by automatic annotation (unreviewed entries).

Sub-pathway: dimethylallyl diphosphate from (2E)-4-hydroxy-3-methylbutenyl diphosphate
Step 1 of 1: 4-hydroxy-3-methylbut-2-enyl diphosphate reductase (EC 1.17.7.4). Genes: ispH (SADFL11_2693, A0A5E8GZN6)
  isopentenyl diphosphate + 2 oxidized [2Fe-2S]-[ferredoxin] + H2O = (2E)-4-hydroxy-3-methylbut-2-enyl diphosphate + 2 reduced [2Fe-2S]-[ferredoxin] + 2 H(+) [RHEA:24488]
  dimethylallyl diphosphate + 2 oxidized [2Fe-2S]-[ferredoxin] + H2O = (2E)-4-hydroxy-3-methylbut-2-enyl diphosphate + 2 reduced [2Fe-2S]-[ferredoxin] + 2 H(+) [RHEA:24825]

Pathway: dimethylallyl diphosphate biosynthesis (isoprenoid biosynthesis) in Roseibium alexandrii DFL-11.
